Butanoate metabolism - Nocardioides rotundus
KEGG pathway nro00650
Organism: Nocardioides rotundus (Prokaryotes > Bacteria > Actinomycetota > Nocardioides)
Genes are placed on KEGG's reference pathway by orthology. The organism may not use every step.
Only part of this genome's gene assignments is listed here.
Class: Metabolism > Carbohydrate metabolism

[GABA (gamma-Aminobutyrate) shunt (module M00027, complete in this genome)]
(1) L-Glutamate => 4-Aminobutanoate. L-Glutamate <=> 4-Aminobutanoate + CO2 (R00261, EC 4.1.1.15). Catalysed by glutamate decarboxylase: K8W59_03800.
(2) 4-Aminobutanoate <=> Succinate semialdehyde. 4-Aminobutanoate + 2-Oxoglutarate <=> Succinate semialdehyde + L-Glutamate (R01648, EC 2.6.1.19). Catalysed by 4-aminobutyrate aminotransferase: K8W59_04910.
(3) Succinate semialdehyde => Succinate. Succinate semialdehyde + NAD+ + H2O <=> Succinate + NADH + H+ (R00713, EC 1.2.1.16). Catalysed by succinate-semialdehyde dehydrogenase / glutarate-semialdehyde dehydrogenase: K8W59_04915, K8W59_08475, K8W59_12855. Alternatively: Succinate semialdehyde + NADP+ + H2O <=> Succinate + NADPH + H+ (R00714, EC 1.2.1.16, 1.2.1.79). Catalysed by succinate-semialdehyde dehydrogenase / glutarate-semialdehyde dehydrogenase: K8W59_04915, K8W59_08475, K8W59_12855.

[Ketone body biosynthesis, acetyl-CoA => acetoacetate/3-hydroxybutyrate/acetone (module M00088, partly present)]
(1) Acetyl-CoA <=> Acetoacetyl-CoA. 2 Acetyl-CoA <=> CoA + Acetoacetyl-CoA (R00238, EC 2.3.1.9). Catalysed by acetyl-CoA C-acetyltransferase: K8W59_00730, K8W59_09700, K8W59_10995, K8W59_14535, K8W59_19810.
(2) Acetoacetyl-CoA + Acetyl-CoA => (S)-3-Hydroxy-3-methylglutaryl-CoA. Reaction R01978.
(3) (S)-3-Hydroxy-3-methylglutaryl-CoA => Acetoacetate + Acetyl-CoA. (S)-3-Hydroxy-3-methylglutaryl-CoA <=> Acetyl-CoA + Acetoacetate (R01360, EC 4.1.3.4). Catalysed by hydroxymethylglutaryl-CoA lyase: K8W59_00440.
(4) Acetoacetate <=> (R)-3-Hydroxybutanoate. (R)-3-Hydroxybutanoate + NAD+ <=> Acetoacetate + NADH + H+ (R01361, EC 1.1.1.30). Catalysed by 3-hydroxybutyrate dehydrogenase: K8W59_05035.
(5) From the product of step 3: Acetoacetate => Acetone. Reaction R01366.

[Further reactions]
  Acetoacetate <=> Acetoacetyl-CoA. Succinyl-CoA + Acetoacetate <=> Succinate + Acetoacetyl-CoA (R00410, EC 2.8.3.5). Catalysed by 3-oxoacid CoA-transferase subunit A: K8W59_17350, K8W59_19840; 3-oxoacid CoA-transferase subunit B: K8W59_17345, K8W59_19835.
  Succinate <=> Fumarate. Quinone + Succinate <=> Hydroquinone + Fumarate (R02164, EC 1.3.5.1). Catalysed by succinate dehydrogenase flavoprotein subunit: K8W59_12620; succinate dehydrogenase iron-sulfur subunit: K8W59_12625.
  Pyruvate => (S)-2-Acetolactate. (S)-2-Acetolactate + CO2 <=> 2 Pyruvate (R00226, EC 2.2.1.6). Catalysed by acetolactate synthase I/II/III large subunit: K8W59_13965, K8W59_19980; acetolactate synthase I/III small subunit: ilvN (K8W59_13960).
  (R)-Acetoin <=> (R,R)-Butane-2,3-diol. (R,R)-Butane-2,3-diol + NAD+ <=> (R)-Acetoin + NADH + H+ (R02946, EC 1.1.1.4). Catalysed by (R,R)-butanediol dehydrogenase / meso-butanediol dehydrogenase / diacetyl reductase: K8W59_16015; meso-butanediol dehydrogenase / (S,S)-butanediol dehydrogenase / diacetyl reductase: K8W59_16020.
  Diacetyl => (R)-Acetoin. (R)-Acetoin + NAD+ <=> Diacetyl + NADH + H+ (R02855, EC 1.1.1.303). Catalysed by (R,R)-butanediol dehydrogenase / meso-butanediol dehydrogenase / diacetyl reductase: K8W59_16015; meso-butanediol dehydrogenase / (S,S)-butanediol dehydrogenase / diacetyl reductase: K8W59_16020.
  Diacetyl => (S)-Acetoin. Diacetyl + NADH + H+ <=> (S)-Acetoin + NAD+ (R09078, EC 1.1.1.304). Catalysed by meso-butanediol dehydrogenase / (S,S)-butanediol dehydrogenase / diacetyl reductase: K8W59_16020.
  (S)-Acetoin <=> (S,S)-Butane-2,3-diol. (S,S)-Butane-2,3-diol + NAD+ <=> (S)-Acetoin + NADH + H+ (R03707, EC 1.1.1.76). Catalysed by meso-butanediol dehydrogenase / (S,S)-butanediol dehydrogenase / diacetyl reductase: K8W59_16020.
  Pyruvate => Acetyl-CoA. 2 Reduced ferredoxin + Acetyl-CoA + CO2 + 2 H+ <=> 2 Oxidized ferredoxin + Pyruvate + CoA (R01196, EC 1.2.7.11). Catalysed by 2-oxoglutarate/2-oxoacid ferredoxin oxidoreductase subunit alpha: K8W59_01780; 2-oxoglutarate/2-oxoacid ferredoxin oxidoreductase subunit beta: K8W59_01775.
  Crotonoyl-CoA <=> (S)-3-Hydroxybutanoyl-CoA. (S)-3-Hydroxybutanoyl-CoA <=> Crotonoyl-CoA + H2O (R03026, EC 4.2.1.17). Catalysed by enoyl-CoA hydratase: K8W59_10905; 3-hydroxyacyl-CoA dehydrogenase / enoyl-CoA hydratase / 3-hydroxybutyryl-CoA epimerase: K8W59_00735.
  (S)-3-Hydroxybutanoyl-CoA <=> Acetoacetyl-CoA. (S)-3-Hydroxybutanoyl-CoA + NAD+ <=> Acetoacetyl-CoA + NADH + H+ (R01975, EC 1.1.1.35). Catalysed by 3-hydroxyacyl-CoA dehydrogenase / enoyl-CoA hydratase / 3-hydroxybutyryl-CoA epimerase: K8W59_00735.
  (S)-3-Hydroxybutanoyl-CoA <=> Acetoacetyl-CoA. (S)-3-Hydroxybutanoyl-CoA + NADP+ <=> Acetoacetyl-CoA + NADPH + H+ (R01976, EC 1.1.1.157). Catalysed by 3-hydroxybutyryl-CoA dehydrogenase: K8W59_11110.
  (S)-3-Hydroxybutanoyl-CoA <=> (R)-3-Hydroxybutanoyl-CoA (R03276, EC 5.1.2.3). Catalysed by 3-hydroxyacyl-CoA dehydrogenase / enoyl-CoA hydratase / 3-hydroxybutyryl-CoA epimerase: K8W59_00735.
  Crotonoyl-CoA => Butanoyl-CoA. Butanoyl-CoA + NADP+ <=> Crotonoyl-CoA + NADPH + H+ (R09738, EC 1.3.1.86). Catalysed by crotonyl-CoA reductase: ccrA (K8W59_11035).
  (R)-3-Hydroxybutanoyl-CoA <=> Poly-beta-hydroxybutyrate. n (R)-3-Hydroxybutanoyl-CoA <=> Poly-beta-hydroxybutyrate + n CoA (R04254, EC 2.3.1.304). Catalysed by poly[(R)-3-hydroxyalkanoate] polymerase subunit PhaC: K8W59_04515, K8W59_18485.
  Maleic acid <=> Fumarate (R01087, EC 5.2.1.1). Catalysed by maleate isomerase: K8W59_04945.
  meso-2,3-Butanediol <=> (S)-Acetoin. meso-2,3-Butanediol + NAD+ <=> (S)-Acetoin + NADH + H+ (R10504, EC 1.1.1.-). Catalysed by (R,R)-butanediol dehydrogenase / meso-butanediol dehydrogenase / diacetyl reductase: K8W59_16015.
  meso-2,3-Butanediol <=> (R)-Acetoin. meso-2,3-Butanediol + NAD+ <=> (R)-Acetoin + NADH + H+ (R10505, EC 1.1.1.-). Catalysed by meso-butanediol dehydrogenase / (S,S)-butanediol dehydrogenase / diacetyl reductase: K8W59_16020.

[Modules complete in this genome]
  GABA (gamma-Aminobutyrate) shunt (M00027)
